L-methionine biosynthesis via de novo pathway in Leadbetterella byssophila DSM 17132

Class: Amino-acid biosynthesis. Proteins placed by automatic annotation (unreviewed entries).

Sub-pathway: L-homoserine from L-aspartate
Step 1 of 3: aspartate kinase (EC 2.7.2.4). Genes: Lbys_2056 (E4RT44)
  L-aspartate + ATP = 4-phospho-L-aspartate + ADP [RHEA:23776]
Step 1 of 3: aspartate kinase (EC 2.7.2.4); homoserine dehydrogenase (EC 1.1.1.3). Genes: Lbys_0631 (E4RYN1)
  L-aspartate + ATP = 4-phospho-L-aspartate + ADP [RHEA:23776]
  L-homoserine + NAD(+) = L-aspartate 4-semialdehyde + NADH + H(+) [RHEA:15757]
  L-homoserine + NADP(+) = L-aspartate 4-semialdehyde + NADPH + H(+) [RHEA:15761]
Step 2 of 3: aspartate-semialdehyde dehydrogenase (EC 1.2.1.11). Genes: asd (Lbys_2656, E4RQB0)
  L-aspartate 4-semialdehyde + phosphate + NADP(+) = 4-phospho-L-aspartate + NADPH + H(+) [RHEA:24284]

Sub-pathway: L-methionine from L-homocysteine (MetE route)
Step 1 of 1: 5-methyltetrahydropteroyltriglutamate--homocysteine S-methyltransferase (EC 2.1.1.14). Genes: metE (Lbys_2089, E4RTR1)
  5-methyltetrahydropteroyltri-L-glutamate + L-homocysteine = tetrahydropteroyltri-L-glutamate + L-methionine [RHEA:21196]

Sub-pathway: L-methionine from L-homocysteine (MetH route)
Step 1 of 1: methionine synthase (EC 2.1.1.13). Genes: Lbys_0863 (E4RR14)
  (6S)-5-methyl-5,6,7,8-tetrahydrofolate + L-homocysteine = (6S)-5,6,7,8-tetrahydrofolate + L-methionine [RHEA:11172]

Sub-pathway: O-acetyl-L-homoserine from L-homoserine
Step 1 of 1: homoserine O-acetyltransferase (EC 2.3.1.31). Genes: metXA (Lbys_3238, E4RVY9)
  L-homoserine + acetyl-CoA = O-acetyl-L-homoserine + CoA [RHEA:13701]
